Auxin transport

Organism: Asparagus officinalis
Source: Plant Reactome R-AOF-8868860; GO: auxin transport (GO:0060918)

Inferred computationally, by protein orthology, from the curated rice pathway; names of forms and residue numbers follow that pathway's proteins.

Parent pathway: Hormone signaling, transport, and metabolism
Child pathways:
- Polar auxin transport
- Intracellular auxin transport

Participating genes (sub-pathways included) (11): A4U43_C01F6660, A4U43_C10F5130, A4U43_UnF10810, LOC109829075, LOC109835659, LOC109839556, LOC109839622, LOC109843597, LOC109845262, LOC109848769, LOC109849631